Organism: Dehalogenimonas etheniformans. Proteins placed by automatic annotation (unreviewed entries).

Member: tRNA-guanosine(34) preQ1 transglycosylase (EC 2.4.2.29). Genes: tgt (JP09_004895, A0A2P5P753)
  7-aminomethyl-7-carbaguanine + guanosine(34) in tRNA = 7-aminomethyl-7-carbaguanosine(34) in tRNA + guanine [RHEA:24104]
Member: S-adenosylmethionine:tRNA ribosyltransferase-isomerase (EC 2.4.99.17). Genes: queA (JP09_003025, A0A2P5P965)
  7-aminomethyl-7-carbaguanosine(34) in tRNA + S-adenosyl-L-methionine = epoxyqueuosine(34) in tRNA + adenine + L-methionine + 2 H(+) [RHEA:32155]
Member: epoxyqueuosine reductase (EC 1.17.99.6). Genes: queH (JP09_003250, A0A2P5P9C3)
  epoxyqueuosine(34) in tRNA + AH2 = queuosine(34) in tRNA + A + H2O [RHEA:32159]

Pathway: tRNA-queuosine biosynthesis (trna modification) in Dehalogenimonas etheniformans.
